Organism: Penicillium rubens Wisconsin 54-1255. Proteins placed by automatic annotation (unreviewed entries).

Sub-pathway: D-xylulose 5-phosphate from L-arabinose (fungal route)
Step 4 of 5: D-xylulose reductase (EC 1.1.1.9). Genes: Pc16g10230 (B6H930), Pc16g10990 (B6H9K2), Pc21g19650 (B6HJK5), Pc21g11540 (B6HKH2)
  xylitol + NAD(+) = D-xylulose + NADH + H(+) [RHEA:20433]

Pathway: L-arabinose degradation via L-arabinitol (carbohydrate degradation) in Penicillium rubens Wisconsin 54-1255.
